FMN biosynthesis in [Clostridium] asparagiforme DSM 15981

Class: Cofactor biosynthesis. Proteins placed by automatic annotation (unreviewed entries).

Sub-pathway: FMN from riboflavin (ATP route)
Step 1 of 1: riboflavin kinase (EC 2.7.1.26); FAD synthase (EC 2.7.7.2). Genes: ribF (CLOSTASPAR_03899, C0D3Q8)
  riboflavin + ATP = FMN + ADP + H(+) [RHEA:14357]
  FMN + ATP + H(+) = FAD + diphosphate [RHEA:17237]
